Protein homeostasis > ubiquitin-proteasome system > 26S proteasome > 20S core particle > beta-type components > component beta type-7
Panicum hallii, MapMan bin assignment (PLAZA 5.0)

Identifier: 19.2.5.1.2.7
Parent bin: Protein homeostasis > ubiquitin-proteasome system > 26S proteasome > 20S core particle > beta-type components

Genes assigned to this bin (1):
- Pahal.2G330700
